# Grin2b
Organism: Mus musculus (translated from human by orthology)
Evidence: text mining, prediction, high-throughput screens or automatic expansion of pathway diagrams; not curated as such by hand
Identifier: Q01097
Protein name: Glutamate receptor ionotropic, NMDA 2B

Text-mined or predicted regulation:
- Phosphorylation at Ser1166 by Prkacb [KEA; PMID 17570479]
- Phosphorylation at Ser1303 by Grm5 [REACH; PMID 24032403, 26256252]; Calm1 [REACH, Sparser; PMID 21616075, 22343826]; Src [REACH; PMID 29422059]; Prkcd [REACH; PMID 29422059]; Rora [REACH; PMID 30916039]; Camk2g [Sparser; PMID 28211672]; Actn1 [Sparser; PMID 22427672]; Rps6ka3 [KEA; PMID 17570479]
- Phosphorylation at Tyr1472 by Bdnf [REACH, RLIMS-P, Sparser; PMID 15788764, 17045972, 24611998, 26252487, 29042318]; Grin2b [REACH; PMID 22781170, 25100942, 26229100, 28273943]; Grm5 [REACH; PMID 26303340, 29205377]; Il1b [REACH, Sparser; PMID 27240522, 28851400]; Cdk5 [Sparser; PMID 29423241]; Csnk2a1 [Sparser; PMID 29423241]; Rora [REACH; PMID 30916039]; Ntrk2 [REACH; PMID 30547417]; Il1r1 [REACH; PMID 27240522]; Egf [REACH, Sparser; PMID 26204818]; Nol3 [REACH; PMID 30846840]; Tbca [REACH; PMID 30846840]; Nr4a2 [REACH; PMID 25100942]; Drd5 [Sparser; PMID 25100942]; Psd [Sparser; PMID 12950452]; Efnb2 [Sparser; PMID 26589795]; Nedd9 [Sparser; PMID 32560122]